Folate transport and metabolism - Enterobacter lignolyticus SCF1
KEGG pathway esc04981
Organism: Enterobacter lignolyticus SCF1 (Prokaryotes > Bacteria > Enterobacteria > Pluralibacter)
Genes are placed on KEGG's reference pathway by orthology. The organism may not use every step.
Class: Organismal Systems > Digestive system

Genes:
- Entcl_0841: 5-formyltetrahydrofolate cyclo-ligase [K01934; EC 6.3.3.2]
- Entcl_3675: Dihydrofolate reductase [K00287; EC 1.5.1.3]
- Entcl_1200: Glycine hydroxymethyltransferase [K00600; EC 2.1.2.1]
- Entcl_0903: thymidylate synthase [K00560; EC 2.1.1.45]
- Entcl_1076: thymidylate synthase [K00560; EC 2.1.1.45]
- Entcl_4147: methionine synthase [K00548; EC 2.1.1.13]
